γ-glutamyl cycle

Organism: Solanum pennellii
Source: SpennelliiCyc enzyme list, placed on PMN pathways by enzyme name (computationally predicted pathway/genome database)

Reactions in order:
1. L-cysteinylglycine + H2O => L-cysteine + glycine (EC 3.4.13.18; RXN-6622)
   no enzyme is linked to this step in the database
   follows step 5
2. 5-oxo-L-proline + 2 H2O + ATP => H+ + L-glutamate + phosphate + ADP (EC 3.5.2.9; 5-OXOPROLINASE-ATP-HYDROLYSING-RXN)
   enzyme: 5-oxoprolinase, encoded by Sopen09g005280
   follows step 6
[glutathione biosynthesis]
3. L-glutamate + L-cysteine + ATP => γ-L-glutamyl-L-cysteine + ADP + phosphate + H+ (EC 6.3.2.2; GLUTCYSLIG-RXN)
   no enzyme is linked to this step in the database
4. glycine + γ-L-glutamyl-L-cysteine + ATP => glutathione + ADP + phosphate + H+ (EC 6.3.2.3; GLUTATHIONE-SYN-RXN)
   enzyme: glutathione synthetase, encoded by Sopen01g042160
5. glutathione + a proteinogenic amino acid => an α-(γ-L-glutamyl)-L-amino acid + L-cysteinylglycine (EC 2.3.2.2; RXN-6601)
   enzyme: gamma-glutamyltranspeptidase, encoded by Sopen01g003480, Sopen05g008170, Sopen05g030260, Sopen12g003580
6. an α-(γ-L-glutamyl)-L-amino acid => an L-amino acid + 5-oxo-L-proline (EC 4.3.2.9; GAMMA-GLUTAMYLCYCLOTRANSFERASE-RXN)
   no enzyme is linked to this step in the database

Genes (6): Sopen09g005280, Sopen01g042160, Sopen01g003480, Sopen05g008170, Sopen05g030260, Sopen12g003580

Identifier: PWY-4041
Synonyms: glutathione metabolism
Pathway class: Reductant Biosynthesis
Sub-pathways: glutathione biosynthesis
Evidence in the reference record: computational

Summary (from the reference record of this pathway):
General background: The γ-glutamyl cycle has long been regarded as a glutathione-dependent amino acid transport system across membranes into cells such as L-cysteine, L-methionine, and L-glutamine [PMID 5274454]. Others have considered the cycle as a producer of extracellular signals, i.e. gamma-glutamyl amino acids, that are converted, for example to 5-oxoproline, which activates uptake and/or metabolism of amino acids [PMID 2575355]. In either case it has been demonstrated that the γ-glutamyl cycle links the intracellular glutathione biosynthesis and the consumption of glutathione, which represents the major thiol and reductant in eukaryotic organisms. About the pathway: The first step in the cycle comprises the formation of γ-glutamyl amino acids by cleaving the γ-peptide bond between glutamate and cysteine. The enzyme(s), i.e. γ-glutamyltransferase (GGT - syn. γ-glutamyl transpeptidase, EC 2.3.2.2) has been identified and partially characterized in Arabidopsis thaliana. It has been shown that the two identified genes encoding GGT are differentially expressed indicating variant functions in special tissues [PMID 17316175]. The following steps catalyzed by γ-glutamylcyclotransferase and 5-oxoprolinase producing 5-oxoproline and L-glutamate, respectively. Those enzymes have not yet been characterized in Arabidopsis, but have been shown to be present in plants [PMID 9601076] [PMID 7445678] [PMID 16660609] [PMID 11302195]. The final steps to close the cycle are carried out by glutamate-cysteine ligase and glutathione-synthase. The formation of the amide linkage between cycsteine and glutamate is catalyzed by the glutamate-cysteine ligase; the reaction has been regarded as rate-limiting step in the formation of glutathione and was characterized in Arabidopsis thaliana [PMID 1112810] [PMID 7937837]. Glutathione synthetase is a physiological dimer and catalyzes the ATP-dependent conversion of L-γ-glutamylcysteine to glutathione. The enzyme has been found and characterized in Arabidopsis confirming its molecular function by recombinant expressed protein and functional complementation of glutathione synthase deficient heterologous organisms [PMID 8612643] [PMID 8914526] [PMID 15302873].
